Organism: Zea mays HP301
Source: MaizeGDB_E2P2_HP301 E2P2 pathway table (computationally predicted pathway/genome database)

Steps:
1. 2-amino-3-carboxymuconate-6-semialdehyde => quinolinate + H2O (spontaneous)
2. 5-phospho-α-D-ribose 1-diphosphate + quinolinate + 2 H+ => β-nicotinate D-ribonucleotide + diphosphate + CO2 (EC 2.4.2.19)
   enzyme: nicotinate-nucleotide diphosphorylase (carboxylating), encoded by Zm00027ab104940, Zm00027ab325330, Zm00027ab325340
3. β-nicotinate D-ribonucleotide + ATP + H+ => nicotinate adenine dinucleotide + diphosphate (EC 2.7.7.18)
   enzyme: nicotinate-nucleotide adenylyltransferase, encoded by Zm00027ab194540
4. ATP + nicotinate adenine dinucleotide + L-glutamine + H2O => H+ + L-glutamate + AMP + diphosphate + NAD+ (EC 6.3.5.1)
   enzyme: NAD(+) synthase (glutamine-hydrolyzing), encoded by Zm00027ab095400

Genes (5): Zm00027ab104940, Zm00027ab325330, Zm00027ab325340, Zm00027ab194540, Zm00027ab095400

This is the pathway NAD biosynthesis from 2-amino-3-carboxymuconate semialdehyde

Identifier: PWY-5653
Pathway class: NAD Biosynthesis
Linked pathways: 2-amino-3-carboxymuconate-6-semialdehyde -> L-tryptophan degradation to 2-amino-3-carboxymuconate semialdehyde
Evidence in the reference record: computational

Summary (from the reference record of this pathway):
This is the later portion of the pathway used in eukaryotes for de novo biosynthesis of NAD, which starts with the amino acid L-tryptophan. For the full pathway and more information, please see NAD biosynthesis II (from tryptophan).
